Protein modification > phosphorylation > protein serine/threonine phosphatase superfamily > PPM/PP2C Mn/Mg-dependent phosphatase families > clade F phosphatase
Asparagus officinalis, MapMan bin assignment (PLAZA 5.0)

Identifier: 18.4.25.2.6
Parent bin: Protein modification > phosphorylation > protein serine/threonine phosphatase superfamily > PPM/PP2C Mn/Mg-dependent phosphatase families

Genes assigned to this bin (10):
evm.TU.AsparagusV1_01.51.V1.1, evm.TU.AsparagusV1_02.638.V1.1, evm.TU.AsparagusV1_03.1840.V1.1, evm.TU.AsparagusV1_05.2425.V1.1, evm.TU.AsparagusV1_05.2946.V1.1, evm.TU.AsparagusV1_05.3509.V1.1, evm.TU.AsparagusV1_07.2456.V1.1, evm.TU.AsparagusV1_07.2589.V1.1, evm.TU.AsparagusV1_07.3781.V1.1, evm.TU.AsparagusV1_09.213.V1.1
